Organism: Mus musculus (translated from human by orthology)

Regulation collected from pathway and interaction resources:
1. Mapk3 (Mitogen-activated protein kinase 3) inhibits [this gene product] [PhosphoSite, RLIMS-P, SIGNOR, iPTMnet; PMID 19439498, 20920535]
2. Ar (Androgen receptor) regulates transcription of [this gene product] [HTRIdb; PMID 20610535]
3. Creb1 (Cyclic AMP-responsive element-binding protein 1) induces transcription of [this gene product] [ExTRI, NTNU.Curated; PMID 20571078]
4. Phosphorylation at Thr11 by Mapk3 [PhosphoSite, RLIMS-P, SIGNOR; PMID 20920535]
5. Binding partners, no direction known: Pin1 [ELM, LMPID, Lit-BM-17; PMID 19439498, 20920535]; Pin1rt1 [ELM, LMPID, Lit-BM-17; PMID 19439498, 20920535]; [this gene product] [HINT, HuRI, IntAct; PMID 17425406, 19439498, 32296183]

Target: Sult4a1
Identifier: P63046
Protein name: Sulfotransferase 4A1